Organism: Lotus japonicus
Source: MapMan bin assignment (PLAZA 5.0)

Genes assigned to this bin (2):
- Lj2g0003816
- Lj2g0024194

MapMan bin: RNA biosynthesis > RNA polymerase III-dependent transcription > TFIIIc transcription factor complex > component TFC1/Tau95
Identifier: 15.4.4.1
Parent bin: RNA biosynthesis > RNA polymerase III-dependent transcription > TFIIIc transcription factor complex
